Organism: Spiroplasma platyhelix PALS-1. Proteins placed by automatic annotation (unreviewed entries).

Other members. Genes: efp (HER12_00530, A0A846TVR9)

Pathway: polypeptide chain elongation (protein biosynthesis) in Spiroplasma platyhelix PALS-1.
